Pathway: RNA polymerase - Candidatus Atelocyanobacterium thalassa
KEGG pathway cyu03020
Organism: Candidatus Atelocyanobacterium thalassa (Prokaryotes > Bacteria > Cyanobacteriota > Atelocyanobacterium)
Projected from a reference pathway through KEGG orthologs, so not all of it need apply to this organism.
Class: Genetic Information Processing > Transcription

[Genes]
- UCYN_05880: DNA-directed RNA polymerase subunit beta [K03043; EC 2.7.7.6]
- UCYN_05890: DNA-directed RNA polymerase subunit beta' [K03046; EC 2.7.7.6]
- UCYN_08620: DNA-directed RNA polymerase gamma chain [K03046; EC 2.7.7.6]
- UCYN_10500: DNA-directed RNA polymerase subunit alpha [K03040; EC 2.7.7.6]
- UCYN_02520: DNA-directed RNA polymerase, omega subunit [K03060; EC 2.7.7.6]
